# Estrogen signaling pathway - Vulpes lagopus (Arctic fox)
KEGG pathway vlg04915
Organism: Vulpes lagopus (Arctic fox) (Eukaryotes > Animals > Mammals > Carnivora)
Projected from a reference pathway through KEGG orthologs, so not all of it need apply to this organism.
Class: Organismal Systems > Endocrine system

[Interactions and regulation (reference wiring, genes placed by orthology)]
- Estradiol-17beta binds ESR1/ESR2.
- Estradiol-17beta activates GPER1.
- GPER1 activates 121477898 [GNAS]/121477899 [GNAS].
- 121477898 [GNAS]/121477899 [GNAS] activates SRC and ADCY1 group (ADCY1, ADCY2, ADCY3, ADCY4, ADCY5, ADCY6, ADCY7, ADCY8, ADCY9, 121492610 [ADCY1]).
- SRC activates MMP2/MMP9.
- MMP2/MMP9 activates HBEGF.
- HBEGF activates HBEGF.
- HBEGF activates EGFR.
- EGFR activates SHC1 group (SHC1, SHC2, SHC3, SHC4) and PIK3CA group (PIK3CA, PIK3CB, PIK3CD, PIK3R2, PIK3R1, 121481416 [PIK3R1_2_3]).
- SHC1 group activates GRB2.
- GRB2 activates SOS1/SOS2.
- SOS1/SOS2 activates HRAS/KRAS/NRAS.
- HRAS/KRAS/NRAS activates RAF1.
- RAF1 activates MAP2K1/MAP2K2.
- MAP2K1/MAP2K2 activates MAPK1/MAPK3.
- MAPK1/MAPK3 activates ESR1/ESR2 and CREB1 group (CREB1, ATF2, ATF4, CREB3L4, CREB3L2, CREB3, CREB3L3, CREB3L1, CREB5, ATF6B) by phosphorylation.
- ESR1/ESR2 binds FOS/JUN/SP1.
- PIK3CA group indirectly activates AKT2 group (AKT2, AKT3, AKT1, 121482375 [AKT]).
- ADCY1 group activates 3',5'-Cyclic AMP.
- 3',5'-Cyclic AMP activates PRKACB/PRKACA.
- PRKACB/PRKACA inhibits RAF1.
- The complex of NCOA1/NCOA2/NCOA3 + ESR1/ESR2 induces expression of BCL2, EBAG9/121480185 [EBAG9], KRT10 group (KRT10, KRT39, KRT12, KRT20, KRT23, KRT40, KRT28, KRT33A, KRT17, KRT35, KRT16, KRT36, KRT25, KRT24, KRT32, KRT15, KRT19, KRT9, KRT18, 121473303 [KRT1], 121473304 [KRT1], 121473405 [KRT1], 121473417 [KRT1], 121473432 [KRT1], 121473461 [KRT1], 121473539 [KRT1], 121473619 [KRT1], 121473669 [KRT1], 121473996 [KRT1], 121473997 [KRT1], 121483030 [KRT1]), CTSD, TFF1, PGR and GREB1.
- The complex of NCOA1/NCOA2/NCOA3 + ESR1/ESR2 induces expression of TFF1, PGR, TGFA and RARA.
- POMC activates OPRM1.
- OPRM1 activates GNAI1 group (GNAI1, GNAI3, GNAI2, GNAO1).
- GNAI1 group activates KCNJ6/KCNJ9/KCNJ5.
- 4-Aminobutanoate activates GABBR1/GABBR2.
- GABBR1/GABBR2 activates GNAI1 group.
- GRM1 activates GNAQ.
- GNAQ activates PLCB3 group (PLCB3, PLCB2, PLCB1, PLCB4).
- PLCB3 group activates Diacylglycerol and D-myo-Inositol 1,4,5-trisphosphate.
- D-myo-Inositol 1,4,5-trisphosphate activates ITPR1/ITPR2/ITPR3.
- Diacylglycerol activates PRKCD.
- PRKCD activates ADCY1 group.
- PRKACB/PRKACA inhibits KCNJ6/KCNJ9/KCNJ5.
- PRKACB/PRKACA activates CREB1 group by phosphorylation.
- Calcium cation activates CALML4 group (CALML4, CALM3, CALM2, CALM1, CALML5, CALML6, 121478795 [CALM], 121485677 [CALM], 121493375 [CALM], 121496486 [CALM]).
- CALML4 group activates NOS3.
- NOS3 activates Nitric oxide.
- Nitric oxide activates CREB1 group.
- Estradiol-17beta activates ESR1/ESR2.
- ESR1/ESR2 activates SRC.
- SRC activates PIK3CA group and HRAS/KRAS/NRAS.
- AKT2 group activates NOS3.

[Genes]
- PIK3CA (121477352): phosphatidylinositol 4,5-bisphosphate 3-kinase catalytic subunit alpha isoform [K00922; EC 2.7.1.153]
- PIK3CB (121478805): phosphatidylinositol 4,5-bisphosphate 3-kinase catalytic subunit beta isoform [K00922; EC 2.7.1.153]
- PIK3CD (121499678): phosphatidylinositol 4,5-bisphosphate 3-kinase catalytic subunit delta isoform isoform X1 [K00922; EC 2.7.1.153]
- CTSD (121471871): cathepsin D [K01379; EC 3.4.23.5]
- MMP2 (121498055): 72 kDa type IV collagenase [K01398; EC 3.4.24.24]
- MMP9 (121478135): matrix metalloproteinase-9 [K01403; EC 3.4.24.35]
- BCL2 (121481811): apoptosis regulator Bcl-2 isoform X1 [K02161]
- 121478795: calmodulin-1 [K02183]
- CALML4 (121485632): calmodulin-like protein 4 [K02183]
- CALM3 (121485676): calmodulin-3 [K02183]
- 121485677: calmodulin-1 [K02183]
- CALM2 (121490986): calmodulin-2 [K02183]
- CALM1 (121493011): calmodulin-1 [K02183]
- 121493375: calmodulin-alpha-like [K02183]
- 121496486: calmodulin-like protein 3 [K02183]
- CALML5 (121497964): calmodulin-like protein 5 [K02183]
- CALML6 (121500599): calmodulin-like protein 6 [K02183]
- 121481416: phosphoinositide-3-kinase regulatory subunit alpha/beta/delta [K02649]
- PIK3R2 (121494738): phosphatidylinositol 3-kinase regulatory subunit beta [K02649]
- PIK3R1 (121496480): phosphatidylinositol 3-kinase regulatory subunit alpha isoform X1 [K02649]
- HRAS (121472124): GTPase HRas isoform X1 [K02833]
- SOS1 (121491936): son of sevenless homolog 1 isoform X1 [K03099]
- SOS2 (121493142): son of sevenless homolog 2 isoform X1 [K03099]
- HSPA1L (121473836): heat shock 70 kDa protein 1-like [K03283]
- 121474768: LOW QUALITY PROTEIN: heat shock cognate 71 kDa protein-like [K03283]
- 121482391: LOW QUALITY PROTEIN: heat shock cognate 71 kDa protein-like [K03283]
- HSPA1A (121489039): heat shock 70 kDa protein 1A [K03283]
- 121489045: heat shock 70 kDa protein 1 [K03283]
- 121492139: LOW QUALITY PROTEIN: heat shock cognate 71 kDa protein-like [K03283]
- 121495586: LOW QUALITY PROTEIN: heat shock cognate 71 kDa protein-like [K03283]
- HSPA8 (121499687): heat shock cognate 71 kDa protein [K03283]
- 121480727: molecular chaperone HtpG [K04079]
- 121483956: molecular chaperone HtpG [K04079]
- HSP90AA1 (121493509): molecular chaperone HtpG [K04079]
- HSP90AB1 (121494488): molecular chaperone HtpG [K04079]
- OPRM1 (121480925): mu-type opioid receptor [K04215]
- GPER1 (121487704): G-protein coupled estrogen receptor 1 [K04246]
- PRKACB (121486651): cAMP-dependent protein kinase catalytic subunit beta isoform X1 [K04345; EC 2.7.11.11]
- PRKACA (121495416): cAMP-dependent protein kinase catalytic subunit alpha [K04345; EC 2.7.11.11]
- EGFR (121471236): epidermal growth factor receptor [K04361; EC 2.7.10.1]
- GRB2 (121473934): growth factor receptor-bound protein 2 [K04364]
- RAF1 (121494281): RAF proto-oncogene serine/threonine-protein kinase isoform X1 [K04366; EC 2.7.11.1]
- MAP2K1 (121484067): dual specificity mitogen-activated protein kinase kinase 1 isoform X1 [K04368; EC 2.7.12.2]
- MAP2K2 (121495470): dual specificity mitogen-activated protein kinase kinase 2 [K04369; EC 2.7.12.2]
- MAPK1 (121475510): mitogen-activated protein kinase 1 [K04371; EC 2.7.11.24]
- MAPK3 (121486545): mitogen-activated protein kinase 3 [K04371; EC 2.7.11.24]
- ATF4 (121492052): cyclic AMP-dependent transcription factor ATF-4 [K04374]
- FOS (121493811): proto-oncogene c-Fos [K04379]
- JUN (121500205): transcription factor AP-1 [K04448]
- ATF2 (121501564): cyclic AMP-dependent transcription factor ATF-2 isoform X1 [K04450]
- AKT2 (121482033): RAC-beta serine/threonine-protein kinase [K04456; EC 2.7.11.1]
- 121482375: LOW QUALITY PROTEIN: RAC-gamma serine/threonine-protein kinase-like [K04456; EC 2.7.11.1]
- AKT3 (121488903): RAC-gamma serine/threonine-protein kinase isoform X1 [K04456; EC 2.7.11.1]
- AKT1 (121493415): RAC-alpha serine/threonine-protein kinase [K04456; EC 2.7.11.1]
- GNAO1 (121496666): guanine nucleotide-binding protein G(o) subunit alpha isoform X1 [K04534]
- GRM1 (121479810): metabotropic glutamate receptor 1 isoform X1 [K04603]
- GABBR1 (121478532): gamma-aminobutyric acid type B receptor subunit 1 [K04615]
- GABBR2 (121495547): gamma-aminobutyric acid type B receptor subunit 2 [K04615]
- GNAI1 (121471255): guanine nucleotide-binding protein G(i) subunit alpha-1 [K04630]
- GNAI3 (121487463): guanine nucleotide-binding protein G(i) subunit alpha-3 [K04630]
- GNAI2 (121495419): guanine nucleotide-binding protein G(i) subunit alpha-2 [K04630]
- 121477898: guanine nucleotide-binding protein G(s) subunit alpha isoform X1 [K04632]
- 121477899: neuroendocrine secretory protein 55 [K04632]
- GNAQ (121484745): guanine nucleotide-binding protein G(q) subunit alpha [K04634]
- SP1 (121479904): transcription factor Sp1 isoform X1 [K04684]
- ITPR1 (121495032): inositol 1,4,5-trisphosphate receptor type 1 isoform X1 [K04958]
- ITPR2 (121479635): inositol 1,4,5-trisphosphate receptor type 2 isoform X1 [K04959]
- ITPR3 (121479576): inositol 1,4,5-trisphosphate receptor type 3 isoform X1 [K04960]
- KCNJ5 (121500753): G protein-activated inward rectifier potassium channel 4 [K04999]
- KCNJ6 (121479530): G protein-activated inward rectifier potassium channel 2 isoform X1 [K05000]
- KCNJ9 (121501489): G protein-activated inward rectifier potassium channel 3 [K05002]
- POMC (121491658): proopiomelanocortin [K05228]
- SRC (121478063): proto-oncogene tyrosine-protein kinase Src isoform X1 [K05704; EC 2.7.10.2]
- PLCB3 (121472045): 1-phosphatidylinositol 4,5-bisphosphate phosphodiesterase beta-3 [K05858; EC 3.1.4.11]
- PLCB2 (121476506): 1-phosphatidylinositol 4,5-bisphosphate phosphodiesterase beta-2 isoform X1 [K05858; EC 3.1.4.11]
- PLCB1 (121477755): 1-phosphatidylinositol 4,5-bisphosphate phosphodiesterase beta-1 isoform X1 [K05858; EC 3.1.4.11]
- PLCB4 (121478236): 1-phosphatidylinositol 4,5-bisphosphate phosphodiesterase beta-4 isoform X1 [K05858; EC 3.1.4.11]
- CREB1 (121480493): cyclic AMP-responsive element-binding protein 1 isoform X1 [K05870]
- PRKCD (121495996): protein kinase C delta type isoform X1 [K06068; EC 2.7.11.13]
- SHC1 (121485053): SHC-transforming protein 1 [K06279]
- KRT10 (121473099): keratin, type I cytoskeletal 10 isoform X1 [K07604]
- KRT39 (121473101): keratin, type I cytoskeletal 39 isoform X1 [K07604]
- KRT12 (121473102): keratin, type I cytoskeletal 12 [K07604]
- KRT20 (121473103): keratin, type I cytoskeletal 20 [K07604]
- KRT23 (121473104): keratin, type I cytoskeletal 23 [K07604]
- KRT40 (121473105): keratin, type I cytoskeletal 40 [K07604]
- 121473303: keratin, type I cuticular Ha1-like [K07604]
- 121473304: keratin, type I cuticular Ha1 [K07604]
- KRT28 (121473404): keratin, type I cytoskeletal 28 isoform X1 [K07604]
- 121473405: keratin, type I cytoskeletal 27 [K07604]
- 121473417: keratin, type I cuticular Ha3-II [K07604]
- 121473432: keratin, type I cuticular Ha8-like [K07604]
- KRT33A (121473447): keratin, type I cuticular Ha3-I [K07604]
- 121473461: keratin, type I cytoskeletal 14 [K07604]
- KRT17 (121473463): keratin, type I cytoskeletal 17 [K07604]
- KRT35 (121473493): keratin, type I cuticular Ha5 [K07604]
- KRT16 (121473503): keratin, type I cytoskeletal 16 [K07604]
- KRT36 (121473520): keratin, type I cuticular Ha6 [K07604]
- 121473539: keratin, type I cytoskeletal 42 [K07604]
- KRT25 (121473595): keratin, type I cytoskeletal 25 isoform X1 [K07604]
- 121473619: keratin, type I cytoskeletal 26-like isoform X1 [K07604]
- KRT24 (121473635): keratin, type I cytoskeletal 24 [K07604]
- 121473669: keratin, type I cytoskeletal 13 [K07604]
- 121473996: keratin, type I cuticular Ha7-like [K07604]
- 121473997: keratin, type I cuticular Ha8-like [K07604]
- KRT32 (121473998): keratin, type I cuticular Ha2 [K07604]
- KRT15 (121474158): keratin, type I cytoskeletal 15 isoform X1 [K07604]
- KRT19 (121474159): keratin, type I cytoskeletal 19 [K07604]
- KRT9 (121474168): keratin, type I cytoskeletal 9 [K07604]
- KRT18 (121480221): keratin, type I cytoskeletal 18 [K07604]
- 121483030: LOW QUALITY PROTEIN: keratin, type I cytoskeletal 18-like [K07604]
- KRAS (121479900): GTPase KRas isoform X1 [K07827]
- NRAS (121491321): GTPase NRas [K07828]
- ADCY1 (121490100): adenylate cyclase type 1 [K08041; EC 4.6.1.1]
- 121492610: LOW QUALITY PROTEIN: adenylate cyclase type 1-like [K08041; EC 4.6.1.1]
- ADCY2 (121477531): adenylate cyclase type 2 [K08042; EC 4.6.1.1]
- ADCY3 (121491160): adenylate cyclase type 3 [K08043; EC 4.6.1.1]
- ADCY4 (121493259): adenylate cyclase type 4 isoform X1 [K08044; EC 4.6.1.1]
- ADCY5 (121501047): adenylate cyclase type 5 isoform X1 [K08045; EC 4.6.1.1]
- ADCY6 (121479760): adenylate cyclase type 6 isoform X1 [K08046; EC 4.6.1.1]
- ADCY7 (121497930): adenylate cyclase type 7 isoform X1 [K08047; EC 4.6.1.1]
- ADCY8 (121498514): adenylate cyclase type 8 isoform X1 [K08048; EC 4.6.1.1]
- ADCY9 (121486234): adenylate cyclase type 9 [K08049; EC 4.6.1.1]
- HBEGF (121498167): proheparin-binding EGF-like growth factor isoform X1 [K08523]
- RARA (121473248): retinoic acid receptor alpha [K08527]
- ESR1 (121484134): estrogen receptor isoform X1 [K08550]
- ESR2 (121492392): estrogen receptor beta isoform X1 [K08551]
- PGR (121476517): progesterone receptor isoform X1 [K08556]
- TGFA (121490441): protransforming growth factor alpha [K08774]
- CREB5 (121474745): cyclic AMP-responsive element-binding protein 5 isoform X1 [K09047]
- CREB3L4 (121484743): cyclic AMP-responsive element-binding protein 3-like protein 4 isoform X1 [K09048]
- CREB3L2 (121489094): cyclic AMP-responsive element-binding protein 3-like protein 2 [K09048]
- CREB3 (121494424): cyclic AMP-responsive element-binding protein 3 isoform X1 [K09048]
- CREB3L3 (121494648): cyclic AMP-responsive element-binding protein 3-like protein 3 [K09048]
- CREB3L1 (121501517): cyclic AMP-responsive element-binding protein 3-like protein 1 [K09048]
- ATF6B (121500790): cyclic AMP-dependent transcription factor ATF-6 beta isoform X1 [K09049]
- NCOA1 (121491530): nuclear receptor coactivator 1 isoform X1 [K09101; EC 2.3.1.48]
- HSP90B1 (121481270): heat shock protein 90kDa beta [K09487]
- FKBP4 (121480195): peptidyl-prolyl cis-trans isomerase FKBP4 [K09571; EC 5.2.1.8]
- FKBP5 (121493809): peptidyl-prolyl cis-trans isomerase FKBP5 isoform X1 [K09571; EC 5.2.1.8]
- NCOA2 (121498805): nuclear receptor coactivator 2 isoform X1 [K11255]
- NCOA3 (121477795): nuclear receptor coactivator 3 isoform X1 [K11256; EC 2.3.1.48]
- NOS3 (121489275): nitric oxide synthase, endothelial isoform X1 [K13242; EC 1.14.13.39]
- SHC2 (121494261): SHC-transforming protein 2 isoform X1 [K17447]
- SHC3 (121485154): SHC-transforming protein 3 [K17448]
- SHC4 (121485135): SHC-transforming protein 4 [K17449]
- 121480185: estrogen receptor-binding fragment-associated gene 9 protein [K22455]
- EBAG9 (121499068): estrogen receptor-binding fragment-associated gene 9 protein [K22455]
- TFF1 (121479559): trefoil factor 1 [K22456]
- GREB1 (121492095): growth regulating estrogen receptor binding 1 [K27477]
